Mycolic acid biosynthesis - Arthrobacter zhaoxinii
KEGG pathway azx00074
Organism: Arthrobacter zhaoxinii (Prokaryotes > Bacteria > Actinomycetota > Arthrobacter)
Projected from a reference pathway through KEGG orthologs, so not all of it need apply to this organism.
Class: Metabolism > Lipid metabolism

[Reactions]
* Acetyl-CoA => Malonyl-CoA. ATP + Acetyl-CoA + HCO3- <=> ADP + Orthophosphate + Malonyl-CoA (R00742, EC 6.4.1.2). Catalysed by acetyl-CoA/propionyl-CoA/long-chain acyl-CoA carboxylase, biotin carboxylase, biotin carboxyl carrier protein: N2K95_03225, N2K95_04905.
* Malonyl-CoA + Acyl-carrier protein => Malonyl-[acyl-carrier protein]. Malonyl-CoA + Acyl-carrier protein <=> CoA + Malonyl-[acyl-carrier protein] (R01626, EC 2.3.1.39). Catalysed by [acyl-carrier-protein] S-malonyltransferase: N2K95_10190.
* Very-long-chain acyl-CoA => Very-long-chain alpha-carboxyacyl-CoA. ATP + Very-long-chain acyl-CoA + HCO3- <=> ADP + Orthophosphate + Very-long-chain alpha-carboxyacyl-CoA (R13256, EC 6.4.1.-). Catalysed by acetyl-CoA/propionyl-CoA/long-chain acyl-CoA carboxylase, biotin carboxylase, biotin carboxyl carrier protein: N2K95_03225, N2K95_04905; propionyl-CoA/long-chain acyl-CoA carboxylase carboxyl transferase subunit: N2K95_04935; acyl-CoA carboxylase epsilon subunit: N2K95_04930.
* Apo-[acyl-carrier protein] => Acyl-carrier protein. CoA + Apo-[acyl-carrier protein] <=> Adenosine 3',5'-bisphosphate + Acyl-carrier protein (R01625, EC 2.7.8.7). Catalysed by holo-[acyl-carrier protein] synthase: N2K95_12485.

[Other genes on the map]
* N2K95_10200: acyl carrier protein [K02078]
